L-threonine biosynthesis in Rahnella contaminans

Class: Amino-acid biosynthesis. Proteins placed by automatic annotation (unreviewed entries).

Sub-pathway: L-threonine from L-aspartate
Step 1 of 5: aspartate kinase (EC 2.7.2.4). Genes: lysC (GW579_19295, A0A6M2B9K8)
  L-aspartate + ATP = 4-phospho-L-aspartate + ADP [RHEA:23776]
Step 1 of 5: aspartate kinase (EC 2.7.2.4); homoserine dehydrogenase (EC 1.1.1.3). Genes: thrA (GW579_10310, A0A6M2B4L4), GW579_22790 (A0A6M2B9B3)
  L-aspartate + ATP = 4-phospho-L-aspartate + ADP [RHEA:23776]
  L-homoserine + NAD(+) = L-aspartate 4-semialdehyde + NADH + H(+) [RHEA:15757]
  L-homoserine + NADP(+) = L-aspartate 4-semialdehyde + NADPH + H(+) [RHEA:15761]
Step 2 of 5: aspartate-semialdehyde dehydrogenase (EC 1.2.1.11). Genes: asd (GW579_18405, A0A6M2B7Y9)
  L-aspartate 4-semialdehyde + phosphate + NADP(+) = 4-phospho-L-aspartate + NADPH + H(+) [RHEA:24284]
Step 4 of 5: homoserine kinase (EC 2.7.1.39). Genes: thrB (GW579_10315, A0A6M2B3Y8)
  L-homoserine + ATP = O-phospho-L-homoserine + ADP + H(+) [RHEA:13985]
Step 5 of 5: threonine synthase (EC 4.2.3.1). Genes: thrC (GW579_10320, A0A6M2B402)
  O-phospho-L-homoserine + H2O = L-threonine + phosphate [RHEA:10840]
